GMP biosynthesis in Iodidimonas gelatinilytica

Class: Purine metabolism. Proteins placed by automatic annotation (unreviewed entries).

Sub-pathway: GMP from XMP (L-Gln route)
Step 1 of 1: GMP synthase (glutamine-hydrolyzing) (EC 6.3.5.2). Genes: guaA (JCM17845_17090, A0A5A7MP33)
  XMP + L-glutamine + ATP + H2O = GMP + L-glutamate + AMP + diphosphate + 2 H(+) [RHEA:11680]
